OPUNC01G38680 targets (part 3 of 6)
Oryza punctata, PlantRegMap

Method: promoter scan with the factor's binding motif, no further support

Genes with the motif in their promoter, continued:
OPUNC08G02010, OPUNC06G03390, OPUNC06G06450, OPUNC01G21880, OPUNC03G25200, OPUNC03G14090, OPUNC09G13400, EPlOPUG00000004028, OPUNC06G05170, OPUNC07G24890, OPUNC08G01800, OPUNC01G18970, OPUNC08G05210, OPUNC09G14810, OPUNC11G02640, OPUNC06G08030, OPUNC06G09320, OPUNC02G19970, OPUNC07G08640, OPUNC11G15770, OPUNC01G05020, OPUNC01G10500, OPUNC10G16520, OPUNC02G26560, EPlOPUG00000000993,
OPUNC12G05920, EPlOPUG00000004638, OPUNC04G11780, OPUNC07G10790, OPUNC08G19850, OPUNC12G04810, OPUNC10G08240, OPUNC05G17210, OPUNC03G37150, OPUNC05G19970, OPUNC05G01940, OPUNC04G24090, OPUNC07G21290, OPUNC09G08120, OPUNC05G14880, EPlOPUG00000002511, OPUNC01G36070, OPUNC07G06280, OPUNC02G34690, OPUNC07G08390, OPUNC06G03680, OPUNC02G35190, OPUNC07G20490, OPUNC08G16140, OPUNC01G39060,
OPUNC05G16000, OPUNC05G16640, OPUNC09G04050, OPUNC04G02180, OPUNC04G02670, OPUNC03G06620, OPUNC02G09860, OPUNC03G29820, OPUNC01G29640, OPUNC08G16260, OPUNC01G11040, OPUNC12G06720, OPUNC07G07350, OPUNC11G04160, OPUNC01G09450, OPUNC03G35620, OPUNC01G31640, OPUNC05G05220, OPUNC01G30670, OPUNC10G16730, OPUNC03G26300, OPUNC02G18950, OPUNC05G00880, OPUNC02G12370, OPUNC08G07710,
OPUNC06G11680, OPUNC04G25780, OPUNC01G39310, OPUNC01G39180, OPUNC10G08090, OPUNC01G35790, OPUNC07G13350, OPUNC09G18790, OPUNC02G12140, OPUNC01G24830, OPUNC05G12930, OPUNC03G34720, OPUNC06G14140, OPUNC04G00790, OPUNC07G20550, OPUNC06G08850, OPUNC05G15260, OPUNC12G04790, OPUNC03G13460, OPUNC10G08280, OPUNC09G14980, OPUNC04G02010, OPUNC01G04640, EPlOPUG00000003532, OPUNC08G18850,
OPUNC01G20300, OPUNC11G12990, OPUNC11G12410, OPUNC02G22250, OPUNC12G07380, OPUNC06G21600, OPUNC05G13210, OPUNC06G18000, OPUNC01G05870, OPUNC08G14530, OPUNC07G18160, OPUNC01G38590, OPUNC01G43090, OPUNC10G05820, OPUNC11G05800, OPUNC01G03090, OPUNC11G05580, OPUNC02G08930, OPUNC08G03940, OPUNC02G05960, OPUNC01G27350, OPUNC03G25500, OPUNC01G03250, OPUNC02G15620, OPUNC10G14320,
OPUNC08G14230, OPUNC02G15120, OPUNC11G01140, OPUNC07G23740, OPUNC06G17520, OPUNC01G40490, OPUNC03G38950, OPUNC12G02760, OPUNC06G06280, OPUNC02G02890, OPUNC10G18020, OPUNC11G13760, OPUNC06G08650, OPUNC10G04670, OPUNC07G24510, OPUNC07G22900, OPUNC08G13900, OPUNC04G24920, OPUNC02G35210, OPUNC11G17410, OPUNC03G17870, OPUNC06G23200, OPUNC03G19100, OPUNC06G12540, OPUNC09G17780,
OPUNC03G35200, EPlOPUG00000001266, OPUNC10G14490, OPUNC09G16630, OPUNC06G07520, OPUNC03G38170, OPUNC03G32190, OPUNC07G02230, OPUNC03G38670, OPUNC05G24160, OPUNC05G17900, OPUNC10G08350, OPUNC01G04110, OPUNC03G35470, OPUNC04G11910, OPUNC10G02700, OPUNC06G19020, OPUNC11G03390, OPUNC07G04710, OPUNC01G02990, OPUNC08G09960, OPUNC04G19680, OPUNC10G01920, EPlOPUG00000001499, OPUNC03G35540,
OPUNC09G10160, OPUNC02G24120, OPUNC03G22650, OPUNC09G10350, OPUNC06G22880, OPUNC02G24220, OPUNC07G00290, OPUNC02G01410, OPUNC12G13330, OPUNC12G14590, OPUNC05G06940, OPUNC01G10400, OPUNC08G14070, OPUNC05G04010, OPUNC07G08760, OPUNC03G25620, OPUNC05G09470, OPUNC03G32220, OPUNC03G38810, OPUNC01G24690, OPUNC02G31830, OPUNC03G33510, OPUNC09G10600, OPUNC11G10890, OPUNC02G00350,
OPUNC02G12660, OPUNC02G16870, OPUNC03G35510, OPUNC10G06880, OPUNC05G22630, OPUNC10G18070, OPUNC01G02430, OPUNC07G13050, OPUNC02G12570, OPUNC11G00340, GCP2, EPlOPUG00000004075, OPUNC03G11620, OPUNC01G30050, OPUNC03G30220, OPUNC12G02770, OPUNC11G13820, OPUNC02G32850, OPUNC06G07610, OPUNC06G08830, OPUNC05G04060, OPUNC03G37240, OPUNC08G01890, OPUNC07G01070, OPUNC05G08350,
OPUNC07G24370, EPlOPUG00000002706, OPUNC01G10210, OPUNC08G16320, OPUNC09G03320, OPUNC10G05420, OPUNC01G19900, EPlOPUG00000000611, OPUNC02G08100, OPUNC09G08470, OPUNC12G05020, OPUNC02G01490, OPUNC02G20530, EPlOPUG00000001767, OPUNC04G06900, OPUNC09G11970, OPUNC02G01240, OPUNC07G18250, OPUNC02G31710, OPUNC05G24020, OPUNC01G07680, OPUNC01G26130, OPUNC03G17170, OPUNC07G07660, OPUNC12G15640,
OPUNC08G06400, OPUNC06G13930, OPUNC08G00850, OPUNC01G44280, OPUNC01G12160, OPUNC11G12140, OPUNC06G05410, OPUNC05G22360, OPUNC03G05730, OPUNC07G19130, EPlOPUG00000002052, OPUNC01G19780, OPUNC02G19650, OPUNC04G00410, OPUNC12G01470, OPUNC06G10670, OPUNC03G06980, OPUNC11G16660, OPUNC05G22370, OPUNC05G03920, OPUNC10G11110, OPUNC02G11580, OPUNC12G15560, OPUNC04G18580, OPUNC08G01250,
OPUNC01G07170, OPUNC04G14740, OPUNC11G14610, OPUNC03G26530, OPUNC09G10940, OPUNC06G21810, OPUNC01G42600, OPUNC01G24150, OPUNC09G07970, OPUNC03G01470, OPUNC02G02090, EPlOPUG00000004966, OPUNC03G29150, OPUNC09G04170, OPUNC06G23990, OPUNC04G13010, OPUNC03G33580, OPUNC11G03430, OPUNC05G06930, OPUNC10G09160, OPUNC07G12780, OPUNC02G23800, OPUNC05G00040, OPUNC07G00500, OPUNC08G01820,
OPUNC04G06510, OPUNC01G03270, OPUNC10G01960, OPUNC10G07970, OPUNC08G16740, OPUNC10G12000, OPUNC11G08960, OPUNC06G15630, OPUNC04G10130, OPUNC05G03670, OPUNC03G02690, OPUNC01G18180, OPUNC02G21610, OPUNC05G23320, OPUNC12G10770, OPUNC04G08130, OPUNC08G01870, OPUNC03G30170, OPUNC03G09890, OPUNC05G16950, OPUNC03G00840, OPUNC08G14170, OPUNC04G14670, OPUNC01G31320, OPUNC02G16990,
OPUNC08G09490, OPUNC10G09340, OPUNC03G10970, OPUNC02G20400, OPUNC05G23760, OPUNC10G00780, OPUNC06G13100, OPUNC05G14220, OPUNC04G13690, OPUNC06G09710, OPUNC08G19660, OPUNC07G01270, OPUNC09G02030, OPUNC03G31400, OPUNC02G07660, OPUNC02G11470, OPUNC07G17410, OPUNC02G03870, OPUNC01G43610, OPUNC08G17340, OPUNC07G17250, OPUNC03G01610, OPUNC11G07170, OPUNC06G02720, OPUNC06G07370,
OPUNC08G20670, OPUNC02G32600, OPUNC04G16600, OPUNC05G17660, OPUNC04G03430, OPUNC11G14630, OPUNC05G00280, OPUNC05G04950, OPUNC01G18780, OPUNC04G04300, OPUNC06G19480, OPUNC06G21860, OPUNC03G09520, EPlOPUG00000004901, OPUNC11G01080, OPUNC10G01740, OPUNC04G12430, OPUNC06G21310, OPUNC03G02090, OPUNC01G04550, OPUNC01G44190, OPUNC06G24280, OPUNC08G11590, OPUNC03G16550, OPUNC01G22260,
OPUNC12G05210, OPUNC11G17370, OPUNC05G09090, OPUNC04G20100, OPUNC06G16450, OPUNC11G04280, OPUNC02G28950, EPlOPUG00000003553, OPUNC01G04580, OPUNC02G09890, OPUNC05G16760, OPUNC03G19130, OPUNC11G01850, OPUNC03G06290, OPUNC03G27050, EPlOPUG00000004532, OPUNC06G06210, OPUNC05G14840, OPUNC07G01610, OPUNC04G17770, OPUNC03G26510, OPUNC01G38060, OPUNC02G02450, OPUNC01G12820, EPlOPUG00000004928,
OPUNC07G12430, OPUNC01G32930, OPUNC03G02990, OPUNC03G31220, OPUNC04G24290, OPUNC09G17630, OPUNC01G06070, OPUNC01G01530, OPUNC02G11570, OPUNC02G34850, OPUNC11G00840, OPUNC08G03250, OPUNC03G09280, OPUNC05G11150, OPUNC01G42480, OPUNC09G17240, OPUNC02G28330, OPUNC07G21720, OPUNC07G01260, OPUNC02G35470, OPUNC07G13830, OPUNC01G12580, OPUNC05G05630, OPUNC06G16890, OPUNC10G01970,
OPUNC05G10680, OPUNC05G03730, OPUNC03G23220, OPUNC09G14080, OPUNC01G23240, OPUNC02G35160, OPUNC09G11430, OPUNC03G26560, OPUNC03G28420, OPUNC04G13650, OPUNC01G15070, OPUNC05G01910, OPUNC06G11690, OPUNC04G10090, OPUNC10G17460, OPUNC09G08740, OPUNC09G14300, OPUNC02G04770, OPUNC08G03460, OPUNC04G22390, OPUNC05G24240, OPUNC03G32300, OPUNC10G14470, OPUNC07G13660, OPUNC06G14000,
OPUNC08G21480, OPUNC03G28790, OPUNC08G13390, OPUNC08G14290, OPUNC07G14540, OPUNC02G09740, OPUNC03G31280, OPUNC10G05680, OPUNC05G06840, OPUNC12G15580, OPUNC02G24920, OPUNC02G01340, OPUNC02G27360, OPUNC10G09610, OPUNC11G15690, OPUNC08G09930, OPUNC01G37760, OPUNC02G05630, OPUNC06G07480, OPUNC04G10910, OPUNC08G04120, OPUNC05G06740, OPUNC07G22220, OPUNC01G26470, OPUNC02G05450,
OPUNC03G01200, OPUNC03G14120, OPUNC10G07240, OPUNC07G20850, OPUNC08G09380, OPUNC02G10380, OPUNC09G08880, OPUNC03G23040, OPUNC06G04890, OPUNC06G06390, OPUNC12G15120, OPUNC04G26680, OPUNC02G16820, OPUNC08G18650, OPUNC04G06060, OPUNC01G23450, OPUNC09G01660, OPUNC11G17100, OPUNC04G01900, OPUNC06G24670, OPUNC03G23980, OPUNC01G36350, EPlOPUG00000003236, OPUNC03G26390, OPUNC11G10550,
OPUNC03G03250, OPUNC03G30620, OPUNC10G11040, OPUNC01G06720, OPUNC05G25700, OPUNC01G33730, OPUNC02G18320, OPUNC02G01380, OPUNC08G18290, EPlOPUG00000002738, OPUNC07G16840, OPUNC12G16210, OPUNC12G12320, OPUNC11G11410, OPUNC06G02670, OPUNC03G06350, OPUNC09G13310, OPUNC12G02040, OPUNC01G33140, OPUNC05G02810, OPUNC03G16870, OPUNC03G38390, OPUNC03G28780, OPUNC06G18540, OPUNC11G07150,
OPUNC07G14230, OPUNC11G13520, OPUNC10G09880, OPUNC07G06920, OPUNC07G11680, OPUNC10G06190, OPUNC02G12970, OPUNC02G25160, OPUNC05G16210, OPUNC11G20160, OPUNC04G24860, OPUNC01G05170, OPUNC05G07880, OPUNC08G17060, OPUNC05G03540, OPUNC08G20660, OPUNC01G39490, OPUNC08G15860, OPUNC08G07350, OPUNC03G12340, OPUNC09G18310, EPlOPUG00000000931, OPUNC09G08710, OPUNC04G13050, OPUNC01G41450,
OPUNC06G24220, OPUNC04G03010, OPUNC02G33320, OPUNC02G03050, OPUNC12G13980, OPUNC03G19270, OPUNC09G11620, OPUNC02G12180, OPUNC08G11210, OPUNC08G17680, OPUNC04G20920, OPUNC04G17220, OPUNC05G21610, OPUNC08G07850, OPUNC11G18530, MED18, OPUNC01G43330, OPUNC11G03980, OPUNC06G02130, OPUNC10G09790, OPUNC06G20330, OPUNC05G05700, OPUNC03G16030, OPUNC05G21020, OPUNC04G09630,
OPUNC04G26930, OPUNC02G03800, OPUNC05G01930, OPUNC01G23340, OPUNC05G19840, OPUNC01G00080, OPUNC06G15600, OPUNC08G14160, OPUNC07G06960, OPUNC03G15720, OPUNC02G03340, OPUNC02G35660, OPUNC11G19930, OPUNC08G16550, OPUNC02G15460, OPUNC12G03210, OPUNC06G10620, OPUNC03G12010, OPUNC02G15710, OPUNC12G15940, OPUNC10G01880, OPUNC04G22260, OPUNC01G29090, OPUNC04G10160, OPUNC02G00780,
OPUNC06G07960, OPUNC03G15250, OPUNC06G24080, OPUNC07G15820, OPUNC01G35960, OPUNC08G07950, OPUNC03G13480, OPUNC03G13990, OPUNC02G14100, OPUNC10G11050, OPUNC06G16960, OPUNC03G35460, OPUNC03G25170, OPUNC02G01350, OPUNC02G19270, OPUNC02G01620, OPUNC05G01860, OPUNC11G08090, OPUNC05G23340, OPUNC10G12140, OPUNC03G15050, OPUNC02G33440, OPUNC05G16990, OPUNC05G07180, OPUNC02G05980,
OPUNC02G11650, OPUNC11G16730, OPUNC04G15110, OPUNC08G02060, OPUNC06G21700, OPUNC09G06970, OPUNC05G15530, OPUNC02G13120, OPUNC10G11820, OPUNC06G08890, OPUNC03G21030, OPUNC03G37390, OPUNC05G02870, OPUNC03G10960, OPUNC09G03840, OPUNC03G11900, OPUNC01G35970, EPlOPUG00000003196, OPUNC01G44000, OPUNC06G24660, OPUNC10G09320, OPUNC04G03280, OPUNC08G12060, OPUNC05G05470, OPUNC06G04450,
OPUNC04G15210, OPUNC12G14350, OPUNC06G24770, OPUNC08G13990, EPlOPUG00000005063, OPUNC02G12170, OPUNC06G18060, OPUNC10G11000, OPUNC03G25480, OPUNC11G11960, OPUNC12G16530, OPUNC03G20520, OPUNC07G03710, OPUNC06G00070, EPlOPUG00000003464, OPUNC04G09770, OPUNC12G08420, OPUNC11G02060, OPUNC03G26180, OPUNC01G27530, OPUNC01G27430, OPUNC05G04000, OPUNC02G31890, OPUNC12G03880, OPUNC11G00090,
OPUNC04G07170, OPUNC01G41850, OPUNC03G13670, OPUNC02G17980, OPUNC01G32980, OPUNC08G14370, OPUNC06G16860, OPUNC07G10330, OPUNC11G08900, OPUNC06G06880, OPUNC09G10930, OPUNC05G05500, OPUNC07G19630, OPUNC01G32780, OPUNC10G08320, OPUNC09G17760, OPUNC05G21040, OPUNC04G11070, OPUNC03G21490, OPUNC06G10700, OPUNC04G16570, OPUNC02G19160, OPUNC01G29590, OPUNC01G22350, OPUNC09G01200,
OPUNC09G12380, OPUNC03G37920, OPUNC06G02610, OPUNC09G08440, OPUNC11G18620, OPUNC06G24070, OPUNC09G07280, OPUNC09G17560, OPUNC07G13330, OPUNC10G09590, OPUNC09G14870, OPUNC09G00860, OPUNC02G11500, OPUNC04G00980, OPUNC10G14730, OPUNC04G07980, OPUNC11G03310, OPUNC09G16480, OPUNC03G29860, OPUNC04G05090, EPlOPUG00000001599, OPUNC04G07160, OPUNC02G15840, OPUNC11G08770, OPUNC02G24380,
EPlOPUG00000000190, OPUNC03G03650, OPUNC01G00990, OPUNC01G13240, OPUNC04G03060, OPUNC07G12400, EPlOPUG00000001258, OPUNC09G13030, OPUNC03G22660, OPUNC07G22820, OPUNC11G03940, OPUNC07G20200, OPUNC03G17460, OPUNC07G03200, OPUNC02G18540, OPUNC04G14790, OPUNC07G03520, OPUNC06G05340, OPUNC03G13220, OPUNC06G07050, OPUNC04G20330, OPUNC07G17890, OPUNC02G18990, orp1, OPUNC02G07410,
OPUNC06G21820, OPUNC10G08020, OPUNC07G04730, OPUNC05G10980, OPUNC06G07580, OPUNC02G20290, OPUNC06G24950, OPUNC04G15310, OPUNC03G20080, EPlOPUG00000002601, OPUNC08G17980, OPUNC05G14550, OPUNC03G25770, OPUNC11G05640, OPUNC01G05090, OPUNC09G17740, EPlOPUG00000001237, OPUNC04G28040, OPUNC01G29440, OPUNC04G13850, OPUNC05G02670, OPUNC09G00880, OPUNC02G02410, OPUNC01G32080, OPUNC04G01570,
OPUNC04G06160, OPUNC05G00900, OPUNC07G18790, OPUNC04G14350, OPUNC12G04860, OPUNC01G21140, OPUNC04G19760, OPUNC03G00060, OPUNC10G07790, OPUNC02G12640, OPUNC01G42920, EPlOPUG00000002780, OPUNC06G23600, OPUNC09G14240, OPUNC07G05200, OPUNC03G28680, OPUNC08G21340, OPUNC02G33390, OPUNC10G12360, OPUNC07G11090, OPUNC01G42420, OPUNC03G15540, OPUNC11G11670, OPUNC02G01000, OPUNC02G02250,
OPUNC01G26670, OPUNC01G31170, OPUNC03G38180, OPUNC01G35360, OPUNC07G08990, OPUNC07G04750, OPUNC01G09470, OPUNC03G23470, OPUNC08G08370, OPUNC11G12860, OPUNC05G01870, OPUNC06G23510, OPUNC10G10730, OPUNC01G03910, OPUNC03G03890, OPUNC03G23580, OPUNC01G38560, OPUNC09G00110, OPUNC03G35930, OPUNC02G34940, OPUNC07G06870, OPUNC04G11410, OPUNC09G15760, OPUNC11G07510, OPUNC06G19750,
OPUNC03G38110, OPUNC07G10820, OPUNC04G18670, OPUNC03G02060, OPUNC11G01470, OPUNC01G42520, OPUNC06G19550, OPUNC03G10130, OPUNC12G14560, OPUNC03G34220, OPUNC01G11270, OPUNC02G12930, OPUNC02G08340, OPUNC08G17410, OPUNC01G07370, OPUNC06G23400, OPUNC03G00770, OPUNC11G15650, OPUNC11G19810, OPUNC08G00900, OPUNC03G32460, OPUNC05G00910, OPUNC05G20840, OPUNC05G02570, OPUNC11G18330,
OPUNC04G21870, OPUNC01G39440, OPUNC09G16580, OPUNC08G21500, OPUNC02G11180, OPUNC01G42720, OPUNC02G01210, OPUNC05G20170, OPUNC02G05040, OPUNC12G14820, OPUNC11G00640, OPUNC07G07500, OPUNC10G17160, OPUNC04G14720, OPUNC10G06490, OPUNC05G14800, OPUNC05G04500, OPUNC03G00340, OPUNC06G12560, OPUNC02G10740, OPUNC03G37130, EPlOPUG00000005158, OPUNC01G27340, OPUNC01G34950, OPUNC09G15580,
OPUNC12G16730, OPUNC11G07540, OPUNC10G02610, OPUNC03G38640, OPUNC03G03750, OPUNC02G20570, OPUNC08G07970, OPUNC05G03680, EPlOPUG00000001888, OPUNC09G18040, OPUNC01G06080, OPUNC03G08390, OPUNC08G17860, OPUNC01G07590, OPUNC07G19590, OPUNC06G20430, OPUNC10G15660, OPUNC03G20420, OPUNC06G14800, OPUNC01G35590, OPUNC01G02290, OPUNC03G12230, OPUNC03G32570, OPUNC04G01270, OPUNC09G03340,
OPUNC05G01680, OPUNC04G09140, OPUNC12G08150, OPUNC01G12830, OPUNC12G04150, OPUNC07G19270, OPUNC01G34530, OPUNC10G10110, OPUNC04G02580, OPUNC07G23450, OPUNC03G36350, OPUNC09G09940, OPUNC07G01770, OPUNC02G07370, OPUNC01G39540, OPUNC12G10850, OPUNC03G19750, OPUNC01G25520, OPUNC09G09230, OPUNC03G33840, OPUNC02G12420, OPUNC03G30250, EPlOPUG00000003119, OPUNC06G03150, OPUNC10G07090,
OPUNC09G03200, OPUNC10G17970, OPUNC06G07870, OPUNC07G21370, OPUNC03G13630, OPUNC06G01980, EPlOPUG00000004038, OPUNC05G18360, OPUNC03G04250, OPUNC04G14020, OPUNC03G06380, OPUNC04G28460, OPUNC11G03160, OPUNC07G06240, OPUNC03G28970, OPUNC01G08900, OPUNC10G03210, OPUNC03G22620, OPUNC05G06890, OPUNC10G13270, OPUNC04G16280, OPUNC01G27060, OPUNC03G03590, OPUNC03G08450, OPUNC01G06200,
OPUNC05G06240, OPUNC05G12140, OPUNC12G07180, OPUNC08G06100, OPUNC01G20640, OPUNC06G09330, OPUNC03G36500, OPUNC03G17640, OPUNC06G03310, OPUNC03G38800, OPUNC07G07450, OPUNC01G03450, OPUNC09G07080, OPUNC08G16870, OPUNC01G20270, OPUNC08G06670, OPUNC11G03020, OPUNC09G05760, OPUNC01G24570, OPUNC05G23200, OPUNC02G27290, OPUNC04G27010, OPUNC02G05190, OPUNC07G11160, EPlOPUG00000003940,
OPUNC06G04870, OPUNC04G21940, OPUNC01G06160, OPUNC01G42040, OPUNC03G13860, EPlOPUG00000000680, OPUNC08G01970, OPUNC01G40870, OPUNC08G06340, OPUNC01G22870, OPUNC03G07560, OPUNC06G05110, OPUNC12G06730, OPUNC03G36990, OPUNC09G18480, OPUNC10G02090, OPUNC01G04920, OPUNC07G03210, OPUNC07G20730, EPlOPUG00000001336, OPUNC09G03820, OPUNC06G17610, OPUNC04G24730, OPUNC12G11240, OPUNC07G02480,
OPUNC06G00710, OPUNC01G24540, OPUNC07G15400, OPUNC12G14870, OPUNC12G09020, OPUNC01G21190, OPUNC09G08210, OPUNC06G25180, OPUNC08G03470, OPUNC12G04670, OPUNC01G15460, OPUNC03G23090, OPUNC07G03370, OPUNC12G16630, OPUNC01G06040, OPUNC04G09190, OPUNC04G04040, EPlOPUG00000003944, OPUNC06G24820, OPUNC07G06040, OPUNC04G24140, OPUNC01G10880, EPlOPUG00000001611, OPUNC09G16690, OPUNC01G07920,
OPUNC06G07040, OPUNC09G18710, OPUNC07G13030, OPUNC03G08650, OPUNC12G02510, OPUNC06G02370, OPUNC06G15460, OPUNC05G00490, OPUNC04G10470, OPUNC06G11180, OPUNC02G02460, OPUNC03G27420, OPUNC11G05610, OPUNC10G16190, OPUNC11G13380, OPUNC02G00900, OPUNC05G12110, OPUNC10G14180, OPUNC03G25080, OPUNC08G21400, OPUNC04G16710, OPUNC01G05850, OPUNC03G15790, OPUNC03G01690, OPUNC11G06370,
OPUNC06G17310, OPUNC05G12320, EPlOPUG00000004646, OPUNC02G14850, OPUNC06G19760, OPUNC02G01510, OPUNC02G01640, OPUNC10G10780, OPUNC08G20300, OPUNC07G16990, OPUNC05G19250, OPUNC09G00820, OPUNC03G28480, OPUNC07G09480, OPUNC01G32040, OPUNC04G27440, OPUNC09G17150, OPUNC09G07380, OPUNC02G33140, OPUNC02G33970, OPUNC09G00790, OPUNC01G35540, OPUNC03G13380, OPUNC04G07040, OPUNC01G27310,
OPUNC11G13010, OPUNC04G12790, OPUNC02G03090, OPUNC05G03640, OPUNC01G08620, OPUNC07G18510, OPUNC03G38150, OPUNC03G23270, OPUNC04G03460, OPUNC02G31180, OPUNC03G36630, OPUNC05G10270, OPUNC08G06990, OPUNC02G08690, OPUNC03G14560, OPUNC07G03840, OPUNC12G15910, OPUNC03G38240, OPUNC02G02880, OPUNC09G01270, OPUNC04G22800, OPUNC10G09810, OPUNC11G04180, OPUNC06G02580, OPUNC05G01550,
OPUNC07G02000, OPUNC09G09910, OPUNC08G05870, OPUNC03G26800, OPUNC01G25350, OPUNC01G40700, OPUNC01G22970, OPUNC06G22580, OPUNC03G27580, OPUNC09G09810, OPUNC01G16720, OPUNC03G27710, OPUNC05G17430, OPUNC11G06350, OPUNC03G33160, OPUNC02G10750, EPlOPUG00000002002, OPUNC04G06940, OPUNC09G02150, OPUNC06G16130, OPUNC01G09030, OPUNC04G26270, OPUNC12G17580, OPUNC09G15920, OPUNC07G04560,
OPUNC06G02250, OPUNC05G21220, EPlOPUG00000004161, OPUNC06G15580, OPUNC10G17310, OPUNC04G15000, OPUNC03G01380, OPUNC03G37680, OPUNC08G20850, OPUNC03G36190, OPUNC04G23990, EPlOPUG00000000335, OPUNC08G17130, OPUNC11G19400, OPUNC03G29050, OPUNC01G05690, OPUNC05G24820, OPUNC08G05710, OPUNC05G06870, OPUNC02G06240, OPUNC03G11630, OPUNC09G18610, OPUNC05G02260, OPUNC06G19870, OPUNC01G13870,
OPUNC04G27940, OPUNC04G22520, OPUNC08G11430, OPUNC12G13350, OPUNC06G02660, OPUNC06G15620, OPUNC07G07170, OPUNC04G09550, OPUNC07G14860, OPUNC03G34680, OPUNC03G34010, OPUNC02G10450, OPUNC10G03020, OPUNC01G03620, OPUNC12G13370, OPUNC02G04180, OPUNC01G38430, OPUNC09G09050, EPlOPUG00000001323, OPUNC06G16090, OPUNC08G16640, OPUNC02G01940, OPUNC03G28570, OPUNC06G14300, OPUNC01G10280,
EPlOPUG00000004168, OPUNC04G07080, OPUNC03G26480, OPUNC07G04220, OPUNC01G35480, OPUNC09G17130, OPUNC08G03030, OPUNC03G13400, OPUNC04G15840, OPUNC04G11430, OPUNC01G38540, OPUNC01G10260, OPUNC02G24330, OPUNC03G15200, OPUNC03G26470, OPUNC01G26530, OPUNC10G17120, OPUNC07G18090, OPUNC03G10980, OPUNC03G00910, OPUNC11G16150, OPUNC11G17540, OPUNC07G00940, OPUNC08G01210, OPUNC02G26970,
OPUNC03G08170, OPUNC01G22700, OPUNC06G21470, OPUNC12G14660, OPUNC01G04610, OPUNC04G27350, OPUNC06G00800, OPUNC02G08990, OPUNC01G22180, OPUNC01G25650, OPUNC02G33910, OPUNC05G23660, OPUNC04G21550, OPUNC10G06620, OPUNC09G18390, OPUNC01G21380, OPUNC10G11740, OPUNC11G11600, OPUNC01G44010, OPUNC12G15090, OPUNC04G24420, OPUNC11G12260, OPUNC10G15370, EPlOPUG00000003139, OPUNC11G12230,
OPUNC10G06630, OPUNC01G43590, OPUNC12G11850, OPUNC09G15400, OPUNC07G20350, OPUNC10G11720, OPUNC01G34750, OPUNC10G13100, OPUNC03G07660, OPUNC06G15180, OPUNC09G12830, OPUNC08G13350, OPUNC02G28080, OPUNC03G16440, OPUNC04G25410, OPUNC05G21500, OPUNC04G01680, OPUNC01G24640, OPUNC08G02620, OPUNC03G08350, OPUNC04G00100, OPUNC02G11560, OPUNC10G02500, OPUNC05G14180, OPUNC01G41630,
OPUNC02G33500, OPUNC03G32350, OPUNC04G17990, OPUNC11G05990, OPUNC02G33890, OPUNC08G06290, OPUNC05G22390, OPUNC12G13270, OPUNC06G01640, OPUNC02G14530, OPUNC01G29020, OPUNC12G15450, OPUNC03G18220, OPUNC01G29630, OPUNC02G32450, OPUNC12G05080, OPUNC05G12920, OPUNC05G11990, OPUNC04G23530, OPUNC04G09570, OPUNC02G23930, OPUNC04G07710, OPUNC02G28140, OPUNC12G11260, OPUNC09G13810,
OPUNC03G00530, OPUNC03G06040, OPUNC07G21100, OPUNC07G21160, OPUNC02G15300, OPUNC11G00530, OPUNC07G21490, OPUNC05G18690, EPlOPUG00000000037, OPUNC01G00520, OPUNC01G31230, OPUNC05G14980, OPUNC03G05280, OPUNC01G36960, OPUNC03G15910, OPUNC03G15700, OPUNC02G17740, OPUNC08G16860, OPUNC04G28210, OPUNC04G23620, OPUNC12G15730, OPUNC05G08420, OPUNC05G20510, OPUNC06G03830, OPUNC09G18740,
OPUNC03G27170, OPUNC01G08990, OPUNC01G18080, OPUNC09G07140, OPUNC03G20900, OPUNC04G22660, OPUNC12G02990, OPUNC11G11610, OPUNC10G10870, OPUNC04G26810, OPUNC02G26520, OPUNC04G08520, OPUNC11G03510, OPUNC07G21960, OPUNC07G22980, OPUNC03G27120, OPUNC12G05430, OPUNC07G12870, EPlOPUG00000002859, OPUNC05G07040, OPUNC01G17910, OPUNC01G19350, OPUNC07G09780, OPUNC07G04970, OPUNC10G16410,
OPUNC12G14760, OPUNC08G15530, OPUNC01G36000, OPUNC03G00790, OPUNC07G17640, OPUNC04G02320, OPUNC02G00010, OPUNC10G17010, OPUNC06G21550, OPUNC01G20850, OPUNC05G10710, OPUNC05G03370, OPUNC05G04170, OPUNC03G27350, OPUNC08G06390, OPUNC04G01030, OPUNC02G11860, OPUNC07G10260, OPUNC01G35770, OPUNC02G29470, OPUNC08G17280, OPUNC07G17400, OPUNC07G02650, OPUNC01G17900, OPUNC02G29700,
OPUNC01G09010, OPUNC04G13150, OPUNC08G00980, OPUNC06G04400, OPUNC01G08110, OPUNC07G22580, OPUNC04G02270, OPUNC07G07540, OPUNC08G16730, OPUNC06G15780, OPUNC06G01630, OPUNC05G14260, OPUNC01G22330, OPUNC05G16010, OPUNC07G22720, OPUNC06G14450, OPUNC04G26840, OPUNC12G03830, OPUNC09G18490, OPUNC12G04060, OPUNC04G16790, OPUNC06G02560, OPUNC07G04720, OPUNC01G33620, OPUNC03G07470,
OPUNC04G10310, OPUNC10G00280, OPUNC01G07600, OPUNC07G19870, OPUNC01G31730, OPUNC04G13970, OPUNC06G19880, OPUNC05G15780, OPUNC07G15610, OPUNC08G10230, OPUNC10G02210, OPUNC03G16340, OPUNC09G05090, OPUNC03G38780, OPUNC01G20570, OPUNC03G16780, OPUNC03G36150, OPUNC04G22890, OPUNC02G04300, OPUNC08G01880, OPUNC01G41640, OPUNC02G02330, OPUNC04G19830, OPUNC03G12980, OPUNC08G19540,
OPUNC03G29280, OPUNC02G09470, OPUNC12G15600, OPUNC08G15210, OPUNC08G11560, OPUNC01G42620, OPUNC08G20690, OPUNC11G17290, OPUNC06G11580, OPUNC04G05690, OPUNC05G04430, OPUNC02G31940, OPUNC10G12810, OPUNC01G33820, OPUNC05G01990, OPUNC01G28340, OPUNC04G13890, EPlOPUG00000003129, OPUNC01G39850, OPUNC06G09150, OPUNC01G03060, OPUNC01G08190, OPUNC02G13790, OPUNC03G34210, OPUNC01G36900,
OPUNC11G07670, OPUNC09G13350, OPUNC01G25200, OPUNC03G37080, OPUNC02G08000, OPUNC05G10400, OPUNC06G10470, OPUNC08G11930, OPUNC08G18630, OPUNC07G10780, OPUNC10G08550, OPUNC04G27220, OPUNC11G00390, OPUNC12G07760, OPUNC10G12730, OPUNC11G10020, OPUNC06G23440, OPUNC12G18430, OPUNC03G23110, OPUNC01G01170, OPUNC08G01930, OPUNC02G31600, OPUNC01G17230, OPUNC09G03740, OPUNC07G25600,
OPUNC02G06770, OPUNC04G10970, OPUNC06G17360, OPUNC05G04360, OPUNC06G13810, OPUNC02G02490, OPUNC04G24430, OPUNC03G01600, OPUNC07G10500, OPUNC05G10780, OPUNC02G35130, OPUNC12G15840, OPUNC09G16980, OPUNC04G23160, OPUNC01G04670, OPUNC07G04650, OPUNC06G08770, OPUNC04G11160, OPUNC02G28700, OPUNC04G04630, OPUNC12G12840, OPUNC02G14630, OPUNC06G02140, OPUNC07G13700, OPUNC02G19390,
OPUNC09G05590, OPUNC01G26200, OPUNC05G00750, OPUNC08G19830, OPUNC09G10830, OPUNC03G32000, OPUNC12G06740, OPUNC03G07110, EPlOPUG00000003237, OPUNC03G13690, OPUNC11G10470, OPUNC05G13070, OPUNC08G01190, OPUNC09G07390, OPUNC04G23650, OPUNC10G04290, OPUNC03G13800, OPUNC05G03500, OPUNC07G25650, OPUNC03G15430, OPUNC03G10870, OPUNC03G37400, OPUNC02G06440, OPUNC04G26500, OPUNC02G16390,
OPUNC06G10220, OPUNC01G14010, OPUNC08G02260, OPUNC12G06940, OPUNC04G14220, OPUNC10G11900, OPUNC05G05230, OPUNC06G00370, OPUNC03G30950, OPUNC01G00460, EPlOPUG00000000863, OPUNC11G15890, OPUNC03G13200, OPUNC05G06430, OPUNC07G11990, OPUNC07G22480, OPUNC02G30960, OPUNC06G25070, OPUNC01G22980, OPUNC02G02750, OPUNC01G35430, OPUNC09G08250, OPUNC02G18980, OPUNC02G23600, OPUNC01G23510,
OPUNC01G24680, OPUNC06G13000, OPUNC02G20850, OPUNC03G03000, EPlOPUG00000000971, OPUNC06G16820, OPUNC02G14710, OPUNC12G00140, OPUNC03G35830, OPUNC10G09090, OPUNC07G07440, OPUNC05G22070, OPUNC03G32330, OPUNC08G20840, OPUNC01G14360, OPUNC12G13220, OPUNC07G16810, OPUNC01G37630, OPUNC02G23480, OPUNC09G09210, OPUNC01G27910, OPUNC03G04840, OPUNC07G10840, OPUNC01G20320, OPUNC01G25080,
OPUNC01G02260, OPUNC05G22260, OPUNC01G18950, OPUNC02G10130, OPUNC06G02880, OPUNC05G13600, OPUNC03G32280, OPUNC09G05740, OPUNC01G27130, OPUNC11G18910, EPlOPUG00000004110, OPUNC05G17540, OPUNC06G07110, OPUNC02G15050, OPUNC11G09340, OPUNC09G12150, OPUNC03G33200, OPUNC07G00560, OPUNC06G19920, OPUNC06G04580, OPUNC08G12990, OPUNC10G06250, OPUNC03G10990, OPUNC07G24970, OPUNC02G08280,
OPUNC07G07600, OPUNC02G34430, OPUNC07G04590, OPUNC01G02470, OPUNC12G13760, OPUNC08G21270, OPUNC07G16200, OPUNC11G16000, OPUNC11G02370, OPUNC03G02970, OPUNC06G08020, OPUNC03G21800, OPUNC04G27700, OPUNC03G28010, OPUNC02G12790, OPUNC04G05760, OPUNC07G10090, OPUNC02G28510, OPUNC02G34450, OPUNC01G42240, EIF6, OPUNC03G28130, OPUNC01G30150, OPUNC07G07080, OPUNC03G30670,
OPUNC05G00800, EPlOPUG00000001246, OPUNC04G17130, OPUNC03G30970, OPUNC07G19570, OPUNC10G10450, OPUNC01G25230, OPUNC08G01630, OPUNC06G11670, EPlOPUG00000002775, OPUNC06G02620, OPUNC08G01260, OPUNC01G27290, OPUNC03G12130, OPUNC10G13050, OPUNC07G24250, OPUNC07G16870, OPUNC05G04120, OPUNC03G13350, OPUNC05G06390, OPUNC02G08130, OPUNC01G12790, EPlOPUG00000003877, OPUNC08G07600, OPUNC02G31290,
OPUNC01G05910, OPUNC04G17620, OPUNC07G25080, OPUNC09G06140, OPUNC03G30050, OPUNC02G16780, OPUNC11G06140, OPUNC09G16030, OPUNC11G04950, OPUNC06G08960, OPUNC11G18850, OPUNC06G19470, OPUNC08G04280, OPUNC11G01050, OPUNC04G19210, OPUNC03G37190, OPUNC03G20450, OPUNC08G14080, OPUNC10G16170, OPUNC03G16220, OPUNC06G10410, OPUNC01G21580, OPUNC06G21000, OPUNC09G09900, OPUNC01G19310,
OPUNC01G01300, OPUNC03G29890, OPUNC10G08850, OPUNC07G02100, OPUNC01G41690, OPUNC06G13050, OPUNC01G16790, OPUNC01G37550, OPUNC12G03970, OPUNC12G13140, OPUNC10G16560, EPlOPUG00000000067, OPUNC03G14180, OPUNC01G17250, OPUNC05G22530, OPUNC03G27240, OPUNC04G28070, OPUNC01G26750, OPUNC08G12830, OPUNC09G12780, OPUNC04G25940, OPUNC12G03660, OPUNC01G10850, OPUNC03G25130, OPUNC09G15550,
OPUNC05G07240, EPlOPUG00000003651, OPUNC05G01250, OPUNC02G33690, OPUNC01G30300, OPUNC01G41020, OPUNC05G05530, OPUNC02G33230, OPUNC01G37460, OPUNC06G19050, OPUNC03G16060, OPUNC04G18920, OPUNC03G00920, OPUNC09G11570, OPUNC10G07880, OPUNC09G04370, OPUNC01G25360, OPUNC06G20180, EPlOPUG00000003331, OPUNC07G19190, OPUNC05G20010, OPUNC02G14890, OPUNC02G29510, OPUNC02G16520, OPUNC02G05950,
OPUNC02G01560, OPUNC01G32940, OPUNC12G14120, OPUNC04G08210, OPUNC04G13580, OPUNC11G12600, OPUNC03G15890, OPUNC12G06100, OPUNC05G00810, OPUNC02G10720, OPUNC09G15820, OPUNC04G17870, OPUNC10G05710, OPUNC10G07420, OPUNC02G33660, OPUNC05G23790, OPUNC12G04700, OPUNC03G21460, OPUNC03G02010, OPUNC07G23050, OPUNC02G20810, OPUNC11G08490, OPUNC08G19440, OPUNC12G15130, OPUNC02G05020,
OPUNC03G19300, OPUNC06G01110, OPUNC04G23090, OPUNC02G04750, OPUNC05G12730, OPUNC02G16800, OPUNC05G16830, OPUNC11G07680, OPUNC12G06070, OPUNC03G27060, OPUNC12G07250, OPUNC02G34240, OPUNC04G27910, OPUNC02G28470, OPUNC11G10840, OPUNC01G16760, OPUNC06G10580, OPUNC06G22930, OPUNC03G06880, OPUNC03G26420, OPUNC07G18450, OPUNC07G05960, OPUNC02G28100, OPUNC01G23100, OPUNC04G09070,
OPUNC07G17880, OPUNC09G16160, OPUNC01G18370, OPUNC01G15410, OPUNC01G11760, OPUNC03G13820, OPUNC11G04640, OPUNC10G06650, OPUNC07G22450, OPUNC05G02980, OPUNC08G18680, OPUNC08G03130, OPUNC06G14770, OPUNC07G25590, OPUNC05G16430, OPUNC06G25090, OPUNC05G19920, OPUNC02G31000, OPUNC07G08500, OPUNC01G37670, OPUNC01G24810, OPUNC01G23160, OPUNC02G19170, OPUNC04G12230, OPUNC11G13270,
OPUNC01G07270, OPUNC11G04520, OPUNC01G36030, OPUNC12G16490, OPUNC07G23250, OPUNC08G07380, OPUNC02G22340, OPUNC05G15190, OPUNC09G12060, OPUNC05G23590, OPUNC10G16390, OPUNC07G19160, OPUNC02G29440, OPUNC12G08270, OPUNC04G06820, OPUNC05G15760, OPUNC11G10570, OPUNC10G17910, OPUNC03G38460, OPUNC10G16210, OPUNC11G05220, OPUNC01G10770, OPUNC04G19140, OPUNC08G18230, OPUNC03G34110,
OPUNC04G14280, OPUNC08G00700, OPUNC11G13160, OPUNC08G10870, OPUNC06G21270, OPUNC03G09630, OPUNC04G16530, EPlOPUG00000004465, OPUNC03G36430, OPUNC10G10530, EPlOPUG00000001549, OPUNC06G20440, OPUNC02G23920, OPUNC08G08520, OPUNC01G01100, OPUNC12G08210, OPUNC04G25460, OPUNC06G04700, OPUNC04G24520, OPUNC12G02860, OPUNC04G19800, OPUNC11G16210, OPUNC11G15270, OPUNC02G19730, OPUNC07G17000,
OPUNC04G24100, OPUNC08G07330, LSM8, OPUNC06G02030, OPUNC01G34080, OPUNC03G00540, OPUNC07G19940, OPUNC01G21900, OPUNC10G00620, OPUNC12G09700, OPUNC06G05420, OPUNC02G02470, OPUNC08G00860, OPUNC02G00850, OPUNC07G05970, OPUNC08G10910, OPUNC05G07160, OPUNC08G13530, OPUNC01G05420, OPUNC05G11330, OPUNC04G21410, OPUNC06G01030, OPUNC04G11390, OPUNC01G06090, OPUNC02G20730,
OPUNC07G19610, OPUNC01G35840, EPlOPUG00000004937, OPUNC11G12790, OPUNC01G04980, OPUNC03G25320, OPUNC06G21870, OPUNC02G06170, OPUNC03G20380, OPUNC01G43550, OPUNC03G03450, OPUNC05G17690, OPUNC05G17010, OPUNC06G21770, OPUNC12G00300, OPUNC02G01160, OPUNC01G26640, OPUNC01G02480, OPUNC08G12850, OPUNC08G11690, OPUNC01G33390, OPUNC11G12440, OPUNC09G13250, EPlOPUG00000003819, OPUNC07G20630,
OPUNC02G14210, OPUNC05G00200, OPUNC12G14170, OPUNC02G21370, OPUNC01G17780, EPlOPUG00000000656, OPUNC04G05180, OPUNC05G24640, OPUNC06G04100, OPUNC05G07650, OPUNC04G16080, OPUNC11G19390, OPUNC12G03990, OPUNC10G05250, OPUNC12G00750, OPUNC04G18500, OPUNC03G38350, OPUNC12G09730, OPUNC01G20310, OPUNC01G37260, OPUNC02G00470, OPUNC08G19840, OPUNC11G15300, OPUNC12G10900, OPUNC06G05960,
OPUNC04G27450, OPUNC05G00270, OPUNC03G15000, OPUNC04G09990, OPUNC10G15770, OPUNC08G01150, OPUNC12G16110, OPUNC07G12930, OPUNC03G37970, OPUNC02G32880, OPUNC03G13310, OPUNC07G07920, OPUNC08G18190, OPUNC04G25610, OPUNC10G13750, OPUNC02G09680, OPUNC08G19060, OPUNC08G08570, OPUNC07G15080, OPUNC07G11920, OPUNC12G12810, OPUNC05G12250, OPUNC09G06530, OPUNC11G14870, OPUNC03G19950,
OPUNC02G18370, OPUNC02G15370, OPUNC02G22160, OPUNC03G18610, EPlOPUG00000003516, OPUNC07G15600, OPUNC08G18320, OPUNC02G24370, MED11, OPUNC07G03360, OPUNC07G20540, OPUNC08G00790, OPUNC06G11480, OPUNC03G25310, OPUNC01G18130, OPUNC01G04490, OPUNC04G04860, OPUNC04G01460, OPUNC05G23720, OPUNC02G07000, OPUNC02G19350, OPUNC07G20360, OPUNC09G12120, OPUNC04G28520, EPlOPUG00000003953,
OPUNC03G37860, OPUNC03G30450, OPUNC02G24520, OPUNC01G32340, OPUNC07G07300, OPUNC06G24390, OPUNC06G21990, OPUNC06G13380, OPUNC12G16510, OPUNC06G11710, OPUNC10G12690, OPUNC09G03950, OPUNC07G02150, OPUNC05G09910, OPUNC12G10440, OPUNC01G16230, OPUNC01G20170, OPUNC12G07020, OPUNC08G11450, OPUNC12G00690, OPUNC01G13900, OPUNC03G37760, OPUNC12G10890, OPUNC02G31430, OPUNC01G30290,
OPUNC04G22460, OPUNC11G15340, OPUNC03G20120, OPUNC03G30070, GATC, OPUNC11G01750, OPUNC07G21090, OPUNC11G08940, OPUNC05G23230, OPUNC01G12350, OPUNC05G00500, OPUNC10G08420, OPUNC08G05270, OPUNC12G15190, OPUNC05G09200, OPUNC02G25090, OPUNC05G16610, OPUNC03G06740, OPUNC01G44060, OPUNC02G27260, OPUNC06G24020, OPUNC06G24120, OPUNC10G11570, OPUNC11G17230, OPUNC02G04520,
OPUNC12G13080, OPUNC01G02170, OPUNC02G30110, OPUNC12G17440, OPUNC05G02840, OPUNC05G08240, OPUNC03G04990, OPUNC01G12540, OPUNC05G25640, OPUNC06G06540, OPUNC03G19400, OPUNC06G12940, OPUNC10G13490, OPUNC04G08480, OPUNC06G18490, OPUNC08G14410, OPUNC12G04610, OPUNC11G05870, OPUNC08G04370, OPUNC11G07630, OPUNC05G05110, OPUNC08G15670, OPUNC06G24510, OPUNC10G17340, OPUNC03G01960
